# Prupe.2G272400 targets

Organism: Prunus persica
Source: PlantRegMap
Method: promoter scan with the factor's binding motif, no further support

Genes with the motif in their promoter (748):
Prupe.1G000500, Prupe.1G004900, Prupe.1G006700, Prupe.1G015900, Prupe.1G017200, Prupe.1G024400, Prupe.1G024900, Prupe.1G026700, Prupe.1G026800, Prupe.1G034400, Prupe.1G044300, Prupe.1G049300, Prupe.1G050400, Prupe.1G053300, Prupe.1G056900, Prupe.1G057400, Prupe.1G060200, Prupe.1G066700, Prupe.1G069800, Prupe.1G076600, Prupe.1G081900, Prupe.1G089500, Prupe.1G092200, Prupe.1G094400, Prupe.1G103600,
Prupe.1G108600, Prupe.1G113300, Prupe.1G122800, Prupe.1G133500, Prupe.1G136800, Prupe.1G144900, Prupe.1G145800, Prupe.1G146500, Prupe.1G149800, Prupe.1G161600, Prupe.1G162000, Prupe.1G165600, Prupe.1G167000, Prupe.1G168000, Prupe.1G174700, Prupe.1G183200, Prupe.1G183300, Prupe.1G185500, Prupe.1G185600, Prupe.1G188300, Prupe.1G193100, Prupe.1G199200, Prupe.1G200300, Prupe.1G202900, Prupe.1G204300,
Prupe.1G208900, Prupe.1G214200, Prupe.1G221000, Prupe.1G224100, Prupe.1G225100, Prupe.1G227800, Prupe.1G230100, Prupe.1G237800, Prupe.1G240600, Prupe.1G243700, Prupe.1G250600, Prupe.1G250700, Prupe.1G251200, Prupe.1G251900, Prupe.1G253900, Prupe.1G254300, Prupe.1G256900, Prupe.1G257200, Prupe.1G257700, Prupe.1G264300, Prupe.1G267100, Prupe.1G269000, Prupe.1G269200, Prupe.1G270300, Prupe.1G271100,
Prupe.1G271600, Prupe.1G274700, Prupe.1G278600, Prupe.1G279800, Prupe.1G280300, Prupe.1G281800, Prupe.1G282100, Prupe.1G283200, Prupe.1G284200, Prupe.1G285000, Prupe.1G292200, Prupe.1G293900, Prupe.1G294900, Prupe.1G296700, Prupe.1G299700, Prupe.1G307600, Prupe.1G309400, Prupe.1G309500, Prupe.1G310600, Prupe.1G312000, Prupe.1G315400, Prupe.1G316800, Prupe.1G317100, Prupe.1G320100, Prupe.1G320500,
Prupe.1G326100, Prupe.1G326200, Prupe.1G327100, Prupe.1G327700, Prupe.1G328900, Prupe.1G329400, Prupe.1G329500, Prupe.1G330000, Prupe.1G332400, Prupe.1G334600, Prupe.1G335100, Prupe.1G338300, Prupe.1G339800, Prupe.1G341300, Prupe.1G341700, Prupe.1G345800, Prupe.1G351400, Prupe.1G353100, Prupe.1G357800, Prupe.1G372700, Prupe.1G376500, Prupe.1G388900, Prupe.1G390600, Prupe.1G391900, Prupe.1G408600,
Prupe.1G409000, Prupe.1G413800, Prupe.1G418000, Prupe.1G425200, Prupe.1G426000, Prupe.1G428200, Prupe.1G429900, Prupe.1G430000, Prupe.1G430200, Prupe.1G434300, Prupe.1G434400, Prupe.1G442300, Prupe.1G462800, Prupe.1G472400, Prupe.1G475600, Prupe.1G486300, Prupe.1G495000, Prupe.1G496300, Prupe.1G496600, Prupe.1G503000, Prupe.1G504600, Prupe.1G509200, Prupe.1G510600, Prupe.1G516100, Prupe.1G516600,
Prupe.1G518800, Prupe.1G520100, Prupe.1G520200, Prupe.1G521400, Prupe.1G527200, Prupe.1G530700, Prupe.1G534700, Prupe.1G534900, Prupe.1G535000, Prupe.1G536000, Prupe.1G538700, Prupe.1G540000, Prupe.1G543500, Prupe.1G548300, Prupe.1G548500, Prupe.1G557700, Prupe.1G561100, Prupe.1G562100, Prupe.1G563800, Prupe.1G568600, Prupe.1G570200, Prupe.1G570900, Prupe.1G574200, Prupe.1G578700, Prupe.1G582300,
Prupe.1G585100, Prupe.1G586200, Prupe.2G007900, Prupe.2G009700, Prupe.2G020700, Prupe.2G028500, Prupe.2G031300, Prupe.2G038900, Prupe.2G043200, Prupe.2G044600, Prupe.2G048100, Prupe.2G048500, Prupe.2G050500, Prupe.2G059800, Prupe.2G066000, Prupe.2G073500, Prupe.2G081500, Prupe.2G083600, Prupe.2G096900, Prupe.2G103200, Prupe.2G105600, Prupe.2G107600, Prupe.2G109100, Prupe.2G111000, Prupe.2G111900,
Prupe.2G114200, Prupe.2G114300, Prupe.2G114500, Prupe.2G117600, Prupe.2G117900, Prupe.2G124100, Prupe.2G128700, Prupe.2G130800, Prupe.2G131100, Prupe.2G131200, Prupe.2G131400, Prupe.2G131600, Prupe.2G136200, Prupe.2G139800, Prupe.2G145200, Prupe.2G145800, Prupe.2G147200, Prupe.2G148500, Prupe.2G149500, Prupe.2G149700, Prupe.2G151100, Prupe.2G152600, Prupe.2G157600, Prupe.2G158000, Prupe.2G161400,
Prupe.2G171400, Prupe.2G176100, Prupe.2G199100, Prupe.2G202100, Prupe.2G206400, Prupe.2G211100, Prupe.2G214200, Prupe.2G216700, Prupe.2G217100, Prupe.2G217200, Prupe.2G218200, Prupe.2G225500, Prupe.2G227700, Prupe.2G227900, Prupe.2G232800, Prupe.2G233800, Prupe.2G233900, Prupe.2G236600, Prupe.2G247900, Prupe.2G254200, Prupe.2G254300, Prupe.2G255400, Prupe.2G255500, Prupe.2G257000, Prupe.2G258000,
Prupe.2G261200, Prupe.2G263500, Prupe.2G265800, Prupe.2G268300, Prupe.2G269300, Prupe.2G270300, Prupe.2G272000, Prupe.2G295900, Prupe.2G296600, Prupe.2G297000, Prupe.2G297100, Prupe.2G297200, Prupe.2G299800, Prupe.2G301500, Prupe.2G301600, Prupe.2G301700, Prupe.2G303100, Prupe.2G305400, Prupe.2G305500, Prupe.2G305900, Prupe.2G319300, Prupe.2G326400, Prupe.2G327900, Prupe.2G328000, Prupe.2G330200,
Prupe.3G001000, Prupe.3G001200, Prupe.3G004400, Prupe.3G009400, Prupe.3G009500, Prupe.3G026200, Prupe.3G026600, Prupe.3G029800, Prupe.3G036200, Prupe.3G036400, Prupe.3G037300, Prupe.3G053100, Prupe.3G064300, Prupe.3G066700, Prupe.3G074200, Prupe.3G077700, Prupe.3G079900, Prupe.3G087700, Prupe.3G089300, Prupe.3G099400, Prupe.3G099500, Prupe.3G102600, Prupe.3G103400, Prupe.3G103700, Prupe.3G105000,
Prupe.3G105700, Prupe.3G109500, Prupe.3G110500, Prupe.3G115400, Prupe.3G123300, Prupe.3G126200, Prupe.3G127100, Prupe.3G128600, Prupe.3G144700, Prupe.3G145900, Prupe.3G146300, Prupe.3G148100, Prupe.3G151400, Prupe.3G151800, Prupe.3G154900, Prupe.3G180600, Prupe.3G184400, Prupe.3G184700, Prupe.3G191200, Prupe.3G192200, Prupe.3G201100, Prupe.3G206400, Prupe.3G209300, Prupe.3G213100, Prupe.3G214600,
Prupe.3G218300, Prupe.3G218400, Prupe.3G219700, Prupe.3G222300, Prupe.3G225100, Prupe.3G227600, Prupe.3G229200, Prupe.3G233000, Prupe.3G237900, Prupe.3G240600, Prupe.3G246100, Prupe.3G250000, Prupe.3G250800, Prupe.3G257100, Prupe.3G258700, Prupe.3G259600, Prupe.3G260500, Prupe.3G267500, Prupe.3G269000, Prupe.3G276000, Prupe.3G281600, Prupe.3G283200, Prupe.3G284000, Prupe.3G284100, Prupe.3G284700,
Prupe.3G289000, Prupe.3G291600, Prupe.3G294300, Prupe.3G295600, Prupe.3G299100, Prupe.3G301500, Prupe.3G308300, Prupe.3G314400, Prupe.4G003200, Prupe.4G007900, Prupe.4G009000, Prupe.4G013500, Prupe.4G016800, Prupe.4G016900, Prupe.4G023500, Prupe.4G026800, Prupe.4G027700, Prupe.4G028400, Prupe.4G029000, Prupe.4G029800, Prupe.4G030500, Prupe.4G041500, Prupe.4G042000, Prupe.4G044600, Prupe.4G047200,
Prupe.4G053500, Prupe.4G066800, Prupe.4G068600, Prupe.4G070400, Prupe.4G071700, Prupe.4G080900, Prupe.4G084200, Prupe.4G089900, Prupe.4G092100, Prupe.4G092200, Prupe.4G093200, Prupe.4G099200, Prupe.4G101300, Prupe.4G102400, Prupe.4G106000, Prupe.4G107700, Prupe.4G110900, Prupe.4G111700, Prupe.4G116300, Prupe.4G118900, Prupe.4G121100, Prupe.4G128100, Prupe.4G137500, Prupe.4G138800, Prupe.4G145000,
Prupe.4G145300, Prupe.4G154500, Prupe.4G157400, Prupe.4G166000, Prupe.4G169800, Prupe.4G171900, Prupe.4G175500, Prupe.4G181400, Prupe.4G185200, Prupe.4G191700, Prupe.4G193500, Prupe.4G193600, Prupe.4G198300, Prupe.4G206600, Prupe.4G208100, Prupe.4G218500, Prupe.4G218600, Prupe.4G231400, Prupe.4G236400, Prupe.4G245100, Prupe.4G248000, Prupe.4G249500, Prupe.4G249800, Prupe.4G251200, Prupe.4G256300,
Prupe.4G262600, Prupe.4G269900, Prupe.4G273200, Prupe.4G273300, Prupe.4G273500, Prupe.4G277100, Prupe.4G278600, Prupe.4G289500, Prupe.5G000100, Prupe.5G011600, Prupe.5G024200, Prupe.5G038300, Prupe.5G039400, Prupe.5G044300, Prupe.5G050100, Prupe.5G055500, Prupe.5G067300, Prupe.5G067400, Prupe.5G070300, Prupe.5G072000, Prupe.5G072100, Prupe.5G072900, Prupe.5G074800, Prupe.5G081400, Prupe.5G093300,
Prupe.5G109000, Prupe.5G113900, Prupe.5G115200, Prupe.5G115800, Prupe.5G118100, Prupe.5G119000, Prupe.5G119100, Prupe.5G124200, Prupe.5G125000, Prupe.5G128600, Prupe.5G130300, Prupe.5G130400, Prupe.5G134100, Prupe.5G136200, Prupe.5G139800, Prupe.5G140000, Prupe.5G158900, Prupe.5G160000, Prupe.5G169900, Prupe.5G173500, Prupe.5G176200, Prupe.5G179500, Prupe.5G180100, Prupe.5G186100, Prupe.5G186200,
Prupe.5G186600, Prupe.5G188300, Prupe.5G193400, Prupe.5G198100, Prupe.5G198200, Prupe.5G213700, Prupe.5G214800, Prupe.5G219200, Prupe.5G230000, Prupe.5G240600, Prupe.5G241500, Prupe.5G241800, Prupe.6G000700, Prupe.6G012800, Prupe.6G018100, Prupe.6G021900, Prupe.6G022900, Prupe.6G030500, Prupe.6G046700, Prupe.6G049900, Prupe.6G060800, Prupe.6G060900, Prupe.6G061700, Prupe.6G062100, Prupe.6G071800,
Prupe.6G077000, Prupe.6G086100, Prupe.6G092100, Prupe.6G093700, Prupe.6G098700, Prupe.6G104200, Prupe.6G107700, Prupe.6G108800, Prupe.6G115600, Prupe.6G117100, Prupe.6G123100, Prupe.6G128000, Prupe.6G128100, Prupe.6G128200, Prupe.6G131000, Prupe.6G132600, Prupe.6G137300, Prupe.6G141400, Prupe.6G146600, Prupe.6G153000, Prupe.6G155000, Prupe.6G155200, Prupe.6G158500, Prupe.6G160400, Prupe.6G167300,
Prupe.6G168700, Prupe.6G172000, Prupe.6G173300, Prupe.6G176700, Prupe.6G177800, Prupe.6G178800, Prupe.6G181400, Prupe.6G181800, Prupe.6G183800, Prupe.6G185800, Prupe.6G187700, Prupe.6G189600, Prupe.6G195000, Prupe.6G196000, Prupe.6G202500, Prupe.6G206200, Prupe.6G207900, Prupe.6G217100, Prupe.6G218300, Prupe.6G224200, Prupe.6G224600, Prupe.6G229800, Prupe.6G234700, Prupe.6G236300, Prupe.6G237600,
Prupe.6G240100, Prupe.6G240200, Prupe.6G244200, Prupe.6G247000, Prupe.6G247200, Prupe.6G252700, Prupe.6G256800, Prupe.6G257100, Prupe.6G260900, Prupe.6G261800, Prupe.6G265700, Prupe.6G273900, Prupe.6G276400, Prupe.6G277700, Prupe.6G278700, Prupe.6G279400, Prupe.6G280600, Prupe.6G286700, Prupe.6G287600, Prupe.6G291200, Prupe.6G291300, Prupe.6G292400, Prupe.6G295100, Prupe.6G301600, Prupe.6G307600,
Prupe.6G317900, Prupe.6G319600, Prupe.6G319900, Prupe.6G322400, Prupe.6G324500, Prupe.6G327800, Prupe.6G331400, Prupe.6G335700, Prupe.6G337500, Prupe.6G344900, Prupe.6G348600, Prupe.6G352700, Prupe.6G352800, Prupe.6G353700, Prupe.6G357200, Prupe.6G357500, Prupe.6G357600, Prupe.6G363300, Prupe.7G005100, Prupe.7G006900, Prupe.7G013500, Prupe.7G016900, Prupe.7G018100, Prupe.7G019600, Prupe.7G024900,
Prupe.7G029000, Prupe.7G032700, Prupe.7G035200, Prupe.7G041100, Prupe.7G042800, Prupe.7G044100, Prupe.7G053200, Prupe.7G063700, Prupe.7G076700, Prupe.7G081400, Prupe.7G081500, Prupe.7G092200, Prupe.7G105700, Prupe.7G107100, Prupe.7G108400, Prupe.7G109700, Prupe.7G109900, Prupe.7G116100, Prupe.7G129200, Prupe.7G130200, Prupe.7G138200, Prupe.7G139800, Prupe.7G139900, Prupe.7G141000, Prupe.7G152300,
Prupe.7G154600, Prupe.7G155300, Prupe.7G160700, Prupe.7G174000, Prupe.7G179200, Prupe.7G179500, Prupe.7G185100, Prupe.7G185700, Prupe.7G193600, Prupe.7G199700, Prupe.7G200200, Prupe.7G200900, Prupe.7G203000, Prupe.7G203300, Prupe.7G203500, Prupe.7G204200, Prupe.7G206700, Prupe.7G207900, Prupe.7G212100, Prupe.7G212600, Prupe.7G224800, Prupe.7G226800, Prupe.7G227300, Prupe.7G228500, Prupe.7G229500,
Prupe.7G236100, Prupe.7G240300, Prupe.7G244400, Prupe.7G255500, Prupe.7G260600, Prupe.7G267500, Prupe.7G268400, Prupe.7G269400, Prupe.7G269800, Prupe.7G270600, Prupe.8G000800, Prupe.8G001100, Prupe.8G003500, Prupe.8G003600, Prupe.8G004000, Prupe.8G004300, Prupe.8G007200, Prupe.8G007900, Prupe.8G008000, Prupe.8G008400, Prupe.8G009200, Prupe.8G018800, Prupe.8G030100, Prupe.8G030300, Prupe.8G031500,
Prupe.8G034800, Prupe.8G036500, Prupe.8G040800, Prupe.8G043600, Prupe.8G044100, Prupe.8G046200, Prupe.8G048900, Prupe.8G054700, Prupe.8G057200, Prupe.8G057900, Prupe.8G058600, Prupe.8G065700, Prupe.8G066300, Prupe.8G067100, Prupe.8G068000, Prupe.8G073200, Prupe.8G080000, Prupe.8G084200, Prupe.8G084800, Prupe.8G087500, Prupe.8G088500, Prupe.8G092300, Prupe.8G106000, Prupe.8G117900, Prupe.8G119400,
Prupe.8G122700, Prupe.8G124500, Prupe.8G125000, Prupe.8G125100, Prupe.8G125400, Prupe.8G126300, Prupe.8G129800, Prupe.8G142200, Prupe.8G146300, Prupe.8G147800, Prupe.8G156000, Prupe.8G158600, Prupe.8G161800, Prupe.8G162400, Prupe.8G165700, Prupe.8G170900, Prupe.8G171400, Prupe.8G173700, Prupe.8G176800, Prupe.8G185200, Prupe.8G186300, Prupe.8G190000, Prupe.8G191600, Prupe.8G193100, Prupe.8G193700,
Prupe.8G201900, Prupe.8G223800, Prupe.8G225600, Prupe.8G226200, Prupe.8G226700, Prupe.8G230400, Prupe.8G235200, Prupe.8G236200, Prupe.8G239500, Prupe.8G239800, Prupe.8G239900, Prupe.8G242900, Prupe.8G247600, Prupe.8G248400, Prupe.8G248600, Prupe.8G249000, Prupe.8G258600, Prupe.8G260200, Prupe.8G264300, Prupe.8G265700, Prupe.I004400, Prupe.I005000, Prupe.I005200
